L-valine degradation in Saccharopolyspora hordei

Class: Amino-acid degradation. Proteins placed by automatic annotation (unreviewed entries).

Member: 3-hydroxyisobutyrate dehydrogenase (EC 1.1.1.31). Genes: HNR68_004701 (A0A853ATV6)
  3-hydroxy-2-methylpropanoate + NAD(+) = 2-methyl-3-oxopropanoate + NADH + H(+) [RHEA:17681]
